Ascorbate and aldarate metabolism - Mycobacterium pseudoshottsii
KEGG pathway mpse00053
Organism: Mycobacterium pseudoshottsii (Prokaryotes > Bacteria > Actinomycetota > Mycobacterium)
Genes are placed on KEGG's reference pathway by orthology. The organism may not use every step.
Class: Metabolism > Carbohydrate metabolism

UDP-GlcA/GalA biosynthesis, UDP-Glc => UDP-GlcA => UDP-GalA (module M00999, complete in this genome)
1) UDP-glucose => UDP-glucuronate. UDP-glucose + H2O + 2 NAD+ <=> UDP-glucuronate + 2 NADH + 2 H+ (R00286, EC 1.1.1.22). Catalysed by UDPglucose 6-dehydrogenase: udgA (MPSD_07110).
2) UDP-glucuronate <=> UDP-D-galacturonate (R01385, EC 5.1.3.6). Catalysed by UDP-glucuronate 4-epimerase: MPSD_29950.

Further reactions
  D-Glucuronolactone <=> D-Glucarate. D-Glucuronolactone + NAD+ + 2 H2O <=> D-Glucarate + NADH + H+ (R02957, EC 1.2.1.3). Catalysed by aldehyde dehydrogenase (NAD+): MPSD_29680.
  2,5-Dioxopentanoate <=> 2-Oxoglutarate. 2,5-Dioxopentanoate + NADP+ + H2O <=> 2-Oxoglutarate + NADPH + H+ (R00264, EC 1.2.1.3). Catalysed by aldehyde dehydrogenase (NAD+): MPSD_29680.

Modules complete in this genome
  UDP-GlcA/GalA biosynthesis, UDP-Glc => UDP-GlcA => UDP-GalA (M00999)
